A KEGG organism pathway
Organism: Fontisubflavum oceani (Prokaryotes > Bacteria > Alphaproteobacteria > Fontisubflavum)
The steps and any description are KEGG's general ones. This genome's genes are matched to them by orthology.

Genes:
mfd (QTA57_13715): transcription-repair coupling factor [K03723; EC 5.6.2.4]
uvrC (QTA57_03570): excinuclease ABC subunit UvrC [K03703]
QTA57_17310: UvrD-helicase domain-containing protein [K03657; EC 5.6.2.4]
polA (QTA57_11855): DNA polymerase I [K02335; EC 2.7.7.7]

Name of this pathway: Nucleotide excision repair - Fontisubflavum oceani
KEGG pathway rhoc03420
Class: Genetic Information Processing > Replication and repair
